# Protein modification > lipidation > glycophosphatidylinositol (GPI) anchor addition > GPI transamidase complex > component PIG-K

Organism: Panicum hallii
Source: MapMan bin assignment (PLAZA 5.0)

Genes assigned to this bin (1):
- Pahal.1G089232

Identifier: 18.3.4.2.1
Parent bin: Protein modification > lipidation > glycophosphatidylinositol (GPI) anchor addition > GPI transamidase complex
